Organism: Carica papaya
Source: MapMan bin assignment (PLAZA 5.0)

Genes assigned to this bin (1):
- Cpa.g.sc25.192

MapMan bin: Amino acid metabolism > biosynthesis > pyruvate family > alanine > alanine aminotransferase
Identifier: 4.1.3.1.1
Parent bin: Amino acid metabolism > biosynthesis > pyruvate family > alanine
